Organism: Thiomonas delicata. Proteins placed by automatic annotation (unreviewed entries).

Member: 3-hydroxyacyl-CoA dehydrogenase (EC 1.1.1.35). Genes: THIARS_60399 (A0A238D337)
  a (3S)-3-hydroxyacyl-CoA + NAD(+) = a 3-oxoacyl-CoA + NADH + H(+) [RHEA:22432]

Pathway: fatty acid beta-oxidation (lipid metabolism) in Thiomonas delicata.
